Xylella fastidiosa ICMP 8740

Carbohydrate-active enzymes of this genome, by CAZy family (locus or protein name [GenBank protein]).
Taxonomy ID: 2371
Lineage: cellular organisms; Bacteria; Pseudomonadati; Pseudomonadota; Gammaproteobacteria; Lysobacterales; Lysobacteraceae; Xylella
Glycoside Hydrolases (GH) in 31 proteins; GlycosylTransferases (GT) in 28 proteins; Carbohydrate Esterases (CE) in 2 proteins; Carbohydrate-Binding Modules (CBM) in 5 proteins

GH2 (1): PT012_09890 [WDF06747.1]
GH3 (4): PT012_04705 [WDF07840.1]; PT012_09895 [WDF06748.1]; PT012_08960 (BglX) [WDF06581.1]; PT012_07315 (NagZ) [WDF06284.1]
GH5 (1): PT012_11060 [WDF06951.1]
GH5+CBM2 (1): PT012_10020 [WDF06772.1]
GH5+CBM63 (1): PT012_10045 [WDF06777.1]
GH6+CBM2 (1): PT012_02950 [WDF07533.1]
GH18 (1): PT012_09880 [WDF06745.1]
GH20 (1): PT012_09885 [WDF06746.1]
GH23 (2): PT012_09640 [WDF06700.1]; PT012_05780 [WDF06008.1]
GH24 (7): PT012_08650 [WDF06524.1]; PT012_03250 [WDF07590.1]; PT012_04850 [WDF07864.1]; PT012_02040 [WDF07371.1]; PT012_08435 (fragment) [WDF06482.1]; PT012_06325 [WDF06113.1]; PT012_07130 [WDF06252.1]
GH25 (1): PT012_07430 (fragment) [WDF06305.1]
GH28 (1): PT012_07800 [WDF06372.1]
GH29 (2): PT012_00380 [WDF07081.1]; PT012_11085 [WDF06955.1]
GH35 (1): PT012_09915 [WDF06752.1]
GH92 (1): PT012_09910 [WDF06751.1]
GH103 (1): PT012_06670 (MltB) [WDF06170.1]
GH125 (1): PT012_09905 [WDF06750.1]
GH144 (1): PT012_07700 [WDF06354.1]
GH186 (1): PT012_10960 [WDF06931.1]
GHnc (1): PT012_06675 [WDF06171.1]
GT2 (7): PT012_07055 [WDF06239.1]; PT012_03525 [WDF08054.1]; PT012_04530 [WDF07809.1]; PT012_08170 [WDF06437.1]; PT012_00710 [WDF07137.1]; PT012_03530 [WDF07639.1]; PT012_03475 (MdoH) [WDF07631.1]
GT4 (4): PT012_09750 [WDF06720.1]; PT012_07350 [WDF06291.1]; PT012_05345 [WDF07953.1]; PT012_00360 [WDF07078.1]
GT4+GT4 (2): PT012_09705 [WDF06712.1]; PT012_08190 [WDF06441.1]
GT9 (1): PT012_06550 [WDF06149.1]
GT19 (1): PT012_01705 (LpxB) [WDF07314.1]
GT26 (1): PT012_07335 [WDF06288.1]
GT28 (1): PT012_10095 (MurG) [WDF06787.1]
GT30 (1): PT012_00375 (WaaA) [WDF08019.1]
GT51 (4): PT012_09275 [WDF06632.1]; PT012_06885 (PbpC) [WDF06207.1]; PT012_09720 (MrcB) [WDF08139.1]; PT012_03575 (MtgA) [WDF07647.1]
GT70 (1): PT012_07340 [WDF06289.1]
GT119 (2): PT012_10100 (FtsW) [WDF08141.1]; PT012_05960 (RodA) [WDF06042.1]
GT121 (2): PT012_04535 [WDF07810.1]; PT012_00365 [WDF07079.1]
GTnc (1): PT012_09715 [WDF06714.1]
CE9 (1): PT012_05365 (NagA) [WDF07957.1]
CE11 (1): PT012_10065 (LpxC) [WDF06781.1]
CBM50 (2): PT012_09840 [WDF06738.1]; PT012_09565 [WDF06685.1]